Organism: Pseudomonas knackmussii B13. Proteins placed by automatic annotation (unreviewed entries).

Member: 3-deoxy-8-phosphooctulonate synthase (EC 2.5.1.55). Genes: kdsA (PKB_1237, A0A024HDP6)
  D-arabinose 5-phosphate + phosphoenolpyruvate + H2O = 3-deoxy-alpha-D-manno-2-octulosonate-8-phosphate + phosphate [RHEA:14053]
Member: UDP-4-amino-4-deoxy-L-arabinose formyltransferase (EC 2.1.2.13); UDP-glucuronic acid oxidase (UDP-4-keto-hexauronic acid decarboxylating) (EC 1.1.1.305). Genes: arnA (PKB_4721, A0A024HLW8)
  UDP-4-amino-4-deoxy-beta-L-arabinose + (6R)-10-formyltetrahydrofolate = UDP-4-deoxy-4-formamido-beta-L-arabinose + (6S)-5,6,7,8-tetrahydrofolate + H(+) [RHEA:24706]
  UDP-alpha-D-glucuronate + NAD(+) = UDP-beta-L-threo-pentopyranos-4-ulose + CO2 + NADH [RHEA:24702]
Member: UDP-4-amino-4-deoxy-L-arabinose aminotransferase (EC 2.6.1.87). Genes: arnb3 (PKB_4719, A0A024HNP3)
  UDP-4-amino-4-deoxy-beta-L-arabinose + 2-oxoglutarate = UDP-beta-L-threo-pentopyranos-4-ulose + L-glutamate [RHEA:24710]
Member: undecaprenyl-phosphate 4-deoxy-4-formamido-L-arabinose transferase (EC 2.4.2.53). Genes: arnC (PKB_4720, A0A024HN43)
  UDP-4-deoxy-4-formamido-beta-L-arabinose + di-trans,octa-cis-undecaprenyl phosphate = 4-deoxy-4-formamido-alpha-L-arabinopyranosyl di-trans,octa-cis-undecaprenyl phosphate + UDP [RHEA:27722]
Member: 4-deoxy-4-formamido-L-arabinose-phosphoundecaprenol deformylase (EC 3.5.1.n3). Genes: arnD (PKB_4722, A0A024HMG0)
  4-deoxy-4-formamido-alpha-L-arabinopyranosyl di-trans,octa-cis-undecaprenyl phosphate + H2O = 4-amino-4-deoxy-alpha-L-arabinopyranosyl di-trans,octa-cis-undecaprenyl phosphate + formate [RHEA:27734]
Member: Kdo2-lipid IVA acyltransferase (EC 2.3.1.241). Genes: htrB (PKB_4123, A0A024HLQ3)
  an alpha-Kdo-(2->4)-alpha-Kdo-(2->6)-lipid IVA + a fatty acyl-[ACP] = an alpha-Kdo-(2->4)-alpha-Kdo-(2->6)-(acyl)-lipid IVA + holo-[ACP] [RHEA:69396]
Other members. Genes: arnF (PKB_4725, A0A024HN48)

Pathway: lipopolysaccharide biosynthesis (bacterial outer membrane biogenesis) in Pseudomonas knackmussii B13.
